Organism: Myotis brandtii. Proteins placed by automatic annotation (unreviewed entries).

Member: cholesterol monooxygenase (side-chain-cleaving) (EC 1.14.15.6). Genes: D623_10027235 (S7QAH4)
  6 reduced [adrenodoxin] + cholesterol + 3 O2 + 6 H(+) = 4-methylpentanal + pregnenolone + 6 oxidized [adrenodoxin] + 4 H2O [RHEA:35739]
  2 reduced [adrenodoxin] + cholesterol + O2 + 2 H(+) = (22R)-hydroxycholesterol + 2 oxidized [adrenodoxin] + H2O [RHEA:34335]
  (20R,22R)-20,22-dihydroxycholesterol + 2 reduced [adrenodoxin] + O2 + 2 H(+) = 4-methylpentanal + pregnenolone + 2 oxidized [adrenodoxin] + 2 H2O [RHEA:34343]

Pathway: C21-steroid hormone metabolism (lipid metabolism) in Myotis brandtii.
